Gap junction trafficking and regulation

Organism: Drosophila melanogaster
Source: Reactome R-DME-157858

Inferred computationally, by protein orthology, from the curated human pathway; names of forms and residue numbers follow that pathway's proteins.

Evidence (PubMed): 9861669, 11146276, 15033577, 11737941, 17108328, 15033576, 15094346, 8665925, 8522583

Part of: Membrane Trafficking
Sub-pathways:
- Gap junction trafficking

Genes (sub-pathways included) (5): AP-2mu, Chc, Clc, jar, shi